CTP biosynthesis via salvage pathway in Bacteroides acidifaciens

Class: Pyrimidine metabolism. Proteins placed by automatic annotation (unreviewed entries).

Sub-pathway: CTP from cytidine
Step 1 of 3: uridine/cytidine kinase (EC 2.7.1.48). Genes: udk (E5356_13180, A0A3L8A8S1)
  uridine + ATP = UMP + ADP + H(+) [RHEA:16825]
  cytidine + ATP = CMP + ADP + H(+) [RHEA:24674]
